# Drug metabolism - cytochrome P450 - Anopheles moucheti
KEGG pathway amou00982
Organism: Anopheles moucheti (Eukaryotes > Animals > Insects > Diptera)
Derived from the reference map by orthology, which does not show that the pathway is active here.
Only part of this genome's gene assignments is listed here.
Class: Metabolism > Xenobiotics biodegradation and metabolism

[Reactions]
  Morphine (BAN) => Morphine-3-glucuronide. Morphine + UDP-glucuronate <=> Morphine-3-glucuronide + UDP (R08262, EC 2.4.1.17). Catalysed by glucuronosyltransferase: 128297613, 128299571, 128299756, 128300388, 128301726, 128301776, 128301865, 128303098, 128303099, 128304075, 128304349, 128304675, 128304676, 128304758, 128305769, 128310209.
  Morphine (BAN) => Morphine-6-glucuronide. Morphine + UDP-glucuronate <=> Morphine-6-glucuronide + UDP (R08263, EC 2.4.1.17). Catalysed by glucuronosyltransferase: 128297613, 128299571, 128299756, 128300388, 128301726, 128301776, 128301865, 128303098, 128303099, 128304075, 128304349, 128304675, 128304676, 128304758, 128305769, 128310209.
  Codeine (USP) => Codeine-6-glucuronide. UDP-glucuronate + Codeine <=> UDP + Codeine-6-glucuronide (R08261, EC 2.4.1.17). Catalysed by glucuronosyltransferase: 128297613, 128299571, 128299756, 128300388, 128301726, 128301776, 128301865, 128303098, 128303099, 128304075, 128304349, 128304675, 128304676, 128304758, 128305769, 128310209.
  Aldophosphamide => 4-Glutathionyl cyclophosphamide. Aldophosphamide + Glutathione <=> 4-Glutathionyl cyclophosphamide + H2O (R08280, EC 2.5.1.18). Catalysed by glutathione S-transferase: 128298403, 128298404, 128298703, 128298704, gfzf (128299065), 128299595, 128299790, GstD11 (128299897), 128299917, 128301802, 128301908, 128301909, 128301910, 128301911, 128301913, 128304822, 128305148, 128305149, 128305893, 128306573, 128306623, 128307042, 128307043, 128309946, 128310436, 128310481, 128310555, 128310865; prostaglandin-H2 D-isomerase / glutathione transferase: GstS1 (128297021).
  Aldophosphamide => Alcophosphamide. Aldophosphamide + NADH + H+ <=> Alcophosphamide + NAD+ (R08281, EC 1.1.1.1). Catalysed by S-(hydroxymethyl)glutathione dehydrogenase / alcohol dehydrogenase: Fdh (128303681).
  Aldophosphamide => Carboxyphosphamide. Aldophosphamide + NAD+ + H2O <=> Carboxyphosphamide + NADH + H+ (R08282, EC 1.2.1.5). Catalysed by aldehyde dehydrogenase (NAD(P)+): Aldh-III (128300891).
  Aldophosphamide => Carboxyphosphamide. Aldophosphamide + NADP+ + H2O <=> Carboxyphosphamide + NADPH + H+ (R08283, EC 1.2.1.5). Catalysed by aldehyde dehydrogenase (NAD(P)+): Aldh-III.
  2-Phenyl-1,3-propanediol monocarbamate => 3-Carbamoyl-2-phenylpropionaldehyde. 2-Phenyl-1,3-propanediol monocarbamate + NAD+ <=> 3-Carbamoyl-2-phenylpropionaldehyde + NADH + H+ (R08306, EC 1.1.1.1). Catalysed by S-(hydroxymethyl)glutathione dehydrogenase / alcohol dehydrogenase: Fdh.
  3-Carbamoyl-2-phenylpropionaldehyde => 3-Carbamoyl-2-phenylpropionic acid. 3-Carbamoyl-2-phenylpropionaldehyde + NAD+ + H2O <=> 3-Carbamoyl-2-phenylpropionic acid + NADH + H+ (R08307, EC 1.2.1.5). Catalysed by aldehyde dehydrogenase (NAD(P)+): Aldh-III.
  4-Hydroxy-5-phenyltetrahydro-1,3-oxazin-2-one => 5-Phenyl-1,3-oxazinane-2,4-dione. 4-Hydroxy-5-phenyltetrahydro-1,3-oxazin-2-one + NAD+ <=> 5-Phenyl-1,3-oxazinane-2,4-dione + NADH + H+ (R08310, EC 1.1.1.1). Catalysed by S-(hydroxymethyl)glutathione dehydrogenase / alcohol dehydrogenase: Fdh.
